Tetrahydrofolate biosynthesis in Hoskinsella hominis

Class: Cofactor biosynthesis. Proteins placed by automatic annotation (unreviewed entries).

Sub-pathway: 5,6,7,8-tetrahydrofolate from 7,8-dihydrofolate
Step 1 of 1: dihydrofolate reductase (EC 1.5.1.3). Genes: H9Q80_17720 (A0A7G9GMM5)
  (6S)-5,6,7,8-tetrahydrofolate + NADP(+) = 7,8-dihydrofolate + NADPH + H(+) [RHEA:15009]
